4-hydroxy-2(1H)-quinolone biosynthesis in Chlorella ohadii
Subsystem of Chlorella Ohadii GEM (fayazsoleymani/c_ohadii_GEM), a genome-scale metabolic model of Chlorella ohadii. It holds 3 reactions and 2 genes.
The model file names no subsystems; reactions are grouped by the subsystem or pathway that their identifiers have in BiGG, VMH, KEGG or MetaCyc, so a group may be only a fragment of its pathway.

reaction | equation | compartment | EC | gene rule | PMID
dRXN_ANTHRANSYN-RXN_CHLOROPLAST: anthranilate synthase_chloroplast | chorismate + L-glutamine -> H+ + anthranilate + pyruvate + L-glutamate | chloroplast | - | KAI7843038.1 | -
dRXN_ANTHRANSYN-RXN_CYTOPLASM_r: anthranilate synthase | anthranilate + H+ + pyruvate + L-glutamate -> chorismate + L-glutamine | cytoplasm | - | KAI7841008.1 | -
arm_ANTHRANSYN-RXN: anthranilate synthase | chorismate [cytoplasm] + L-glutamine [cytoplasm] -> pmet_ANTHRANSYN-RXN [0] | several | 4.1.3.27 | KAI7841008.1 and KAI7843038.1 | - Closed in the default model.